One subsystem of EMBL GEMs Hyphomonas jannaschiana VP2, a genome-scale metabolic model of Hyphomonas jannaschiana VP2: 4 reactions and 5 genes.
The model file names no subsystems; reactions are grouped by the subsystem or pathway that their identifiers have in BiGG, VMH, KEGG or MetaCyc, so a group may be only a fragment of its pathway.

reaction | equation | compartment | EC | gene rule | PMID
Malic enzyme (NADP) | L-Malate + NADP+ → CO2 + NADPH + Pyruvate | cytosol | 1.1.1.40 | WP_035577622.1 | -
Inorganic diphosphatase | H2O + Diphosphate → H+ + 2 Phosphate | cytosol | 3.6.1.1 | WP_035581329.1 or WP_035582651.1 or WP_035584949.1 | -
Inorganic triphosphatase | H2O + Inorganic triphosphate → H+ + Phosphate + Diphosphate | cytosol | 3.6.1.25 | WP_035582651.1 or WP_035584949.1 | -
Phosphoenolpyruvate carboxykinase | ATP + Oxaloacetate → ADP + CO2 + Phosphoenolpyruvate | cytosol | 4.1.1.49 | WP_035576818.1 | -

Subsystem: Anaplerotic Reactions